Xanthomonas oryzae pv. oryzae XM9

Carbohydrate-active enzymes of this genome, by CAZy family (locus or protein name [GenBank protein]).
Taxonomy ID: 64187
Lineage: cellular organisms; Bacteria; Pseudomonadati; Pseudomonadota; Gammaproteobacteria; Lysobacterales; Lysobacteraceae; Xanthomonas; Xanthomonas oryzae
Glycoside Hydrolases (GH) in 71 proteins; GlycosylTransferases (GT) in 39 proteins; Polysaccharide Lyases (PL) in 1 proteins; Carbohydrate Esterases (CE) in 6 proteins; Carbohydrate-Binding Modules (CBM) in 13 proteins

GH2
  B4599_20365 [AXX68675.1]
  B4599_08935 [AXX66969.1]
GH3
  B4599_22895 [AXX69029.1]
  B4599_11930 [AXX69369.1]
  B4599_11965 [AXX69372.1]
  B4599_21375 [AXX68815.1]
  B4599_09355 [AXX67036.1]
  B4599_08930 [AXX66968.1]
GH5
  B4599_01300 [AXX65844.1]
  B4599_01320 [AXX65846.1]
  B4599_01310 [AXX65845.1]
GH5+CBM2
  B4599_20805 [AXX69518.1]
GH5+CBM63
  B4599_20910 [AXX68754.1]
GH6
  B4599_20905 [AXX68753.1]
GH10
  B4599_22925 [AXX69033.1]
GH12
  B4599_05420 [AXX69266.1]
GH13
  B4599_00905 [AXX65792.1]
  B4599_05520 [AXX66463.1]
  B4599_00350 [AXX65712.1]
  B4599_00910 [AXX65793.1]
GH15
  B4599_02290 [AXX65974.1]
  B4599_08125 [AXX66852.1]
GH18
  B4599_08950 [AXX66971.1]
GH19
  B4599_18040 (fragment) [AXX69470.1]
GH20
  B4599_08940 [AXX66970.1]
GH23
  B4599_04125 [AXX69252.1]
  B4599_14015 [AXX67739.1]
GH23+CBM50
  B4599_05185 [AXX66415.1]
  B4599_16825 [AXX68153.1]
GH28
  B4599_20530 (fragment) [AXX68702.1]
  B4599_13640 [AXX67685.1]
GH29
  B4599_08955 [AXX66972.1]
  B4599_09205 [AXX67011.1]
GH30
  B4599_18795 [AXX68449.1]
GH31
  B4599_14890 [AXX67867.1]
GH35
  B4599_08850 [AXX66956.1]
  B4599_16080 (fragment) [AXX68046.1]
  B4599_16085 (fragment) [AXX68047.1]
  B4599_16095 (fragment) [AXX68049.1]
GH37
  B4599_20865 (TreA) [AXX68749.1]
GH43
  B4599_23480 [AXX69111.1]
  B4599_22955 [AXX69037.1]
  B4599_16045 [AXX68039.1]
GH43+CBM91
  B4599_22890 [AXX69560.1]
GH51
  B4599_06685 [AXX66646.1]
GH67
  B4599_22875 [AXX69026.1]
GH73
  B4599_13010 [AXX67583.1]
GH77
  B4599_00355 [AXX65713.1]
GH84
  B4599_00980 [AXX65798.1]
GH92
  B4599_08860 [AXX66957.1]
GH94
  B4599_01575 [AXX69205.1]
GH98+CBM35
  B4599_19625 [AXX68572.1]
GH103
  B4599_20525 [AXX68701.1]
  B4599_01350 [AXX65850.1]
GH104
  B4599_15015 (fragment) [AXX67885.1]
  B4599_15010 (fragment) [AXX67884.1]
GH115
  B4599_01580 [AXX65877.1]
GH121
  B4599_16050 [AXX68040.1]
GH125
  B4599_08865 [AXX66958.1]
GH144
  B4599_10870 [AXX67259.1]
GH146
  B4599_16005 [AXX68034.1]
GH186
  B4599_01125 [AXX65819.1]
GHnc
  B4599_00440 [AXX65726.1]
  B4599_04465 [AXX66319.1]
  B4599_20520 [AXX68700.1]
GT1
  B4599_10090 (fragment) [AXX67147.1]
GT2
  B4599_20760 [AXX68739.1]
  B4599_20320 [AXX68667.1]
  B4599_02495 [AXX66007.1]
  B4599_03940 [AXX66236.1]
  B4599_02955 [AXX66081.1]
  B4599_03315 [AXX66136.1]
  B4599_02260 [AXX65970.1]
  B4599_04355 [AXX66299.1]
  B4599_09090 [AXX66995.1]
  B4599_15335 [AXX67934.1]
GT2+GT2
  B4599_13115 [AXX67604.1]
GT2+GTnc
  B4599_08690 [AXX66934.1]
GT4
  B4599_19050 [AXX68490.1]
  B4599_04660 [AXX66350.1]
  B4599_03930 (fragment) [AXX66234.1]
  B4599_15305 [AXX67930.1]
  B4599_16330 [AXX68079.1]
  B4599_15300 [AXX67929.1]
GT5
  B4599_00370 [AXX65716.1]
GT9
  B4599_05295 [AXX66430.1]
GT19
  B4599_09850 [AXX69335.1]
GT20
  B4599_08120 [AXX66851.1]
GT25
  B4599_21185 [AXX68794.1]
GT26
  B4599_16305 [AXX68074.1]
GT28
  B4599_19855 [AXX68601.1]
GT30
  B4599_04675 [AXX66353.1]
GT32
  B4599_12570 [AXX67516.1]
GT41
  B4599_18745 [AXX68441.1]
GT51
  B4599_08695 [AXX66935.1]
  B4599_09085 [AXX66994.1]
  B4599_05830 [AXX66509.1]
GT70
  B4599_16315 [AXX68076.1]
GT94
  B4599_16325 [AXX68078.1]
GT121
  B4599_02950 [AXX66080.1]
  B4599_04665 [AXX66351.1]
GTnc
  B4599_20100 [AXX68641.1]
  B4599_04315 [AXX66294.1]
PL4
  B4599_05430 [AXX66448.1]
CE4
  B4599_22590 [AXX68985.1]
CE4+GH153
  B4599_20315 [AXX68666.1]
CE8
  B4599_13625 [AXX67683.1]
CE9
  B4599_20330 [AXX68669.1]
CE11
  B4599_19825 [AXX68595.1]
CE20
  B4599_22880 [AXX69027.1]
CBM48+GH13
  B4599_00365 [AXX65715.1]
  B4599_00340 [AXX65710.1]
  B4599_00900 [AXX65791.1]
  B4599_00360 [AXX65714.1]
  B4599_17210 [AXX68206.1]
CBM50
  B4599_15125 [AXX69420.1]
  B4599_02925 [AXX66075.1]